L-methionine biosynthesis via de novo pathway in Acinetobacter indicus CIP 110367

Class: Amino-acid biosynthesis. Proteins placed by automatic annotation (unreviewed entries).

Sub-pathway: L-homoserine from L-aspartate
Step 1 of 3: aspartate kinase (EC 2.7.2.4). Genes: P253_00463 (V2ULY3)
  L-aspartate + ATP = 4-phospho-L-aspartate + ADP [RHEA:23776]
Step 2 of 3: aspartate-semialdehyde dehydrogenase (EC 1.2.1.11). Genes: asd (P253_02302, V2VI50)
  L-aspartate 4-semialdehyde + phosphate + NADP(+) = 4-phospho-L-aspartate + NADPH + H(+) [RHEA:24284]
Step 3 of 3: homoserine dehydrogenase (EC 1.1.1.3). Genes: P253_02513 (V2VIR0)
  L-homoserine + NAD(+) = L-aspartate 4-semialdehyde + NADH + H(+) [RHEA:15757]

Sub-pathway: O-succinyl-L-homoserine from L-homoserine
Step 1 of 1: homoserine O-succinyltransferase (EC 2.3.1.46). Genes: metXS (P253_02107, V2UHG6)
  L-homoserine + succinyl-CoA = O-succinyl-L-homoserine + CoA [RHEA:22008]

Sub-pathway: L-homocysteine from O-succinyl-L-homoserine
Step 1 of 1. Genes: metZ (P253_00950, V2UCS2)
  O-succinyl-L-homoserine + hydrogen sulfide = L-homocysteine + succinate [RHEA:27826]

Sub-pathway: L-methionine from L-homocysteine (MetH route)
Step 1 of 1: methionine synthase (EC 2.1.1.13). Genes: P253_01399 (V2U3M9)
  (6S)-5-methyl-5,6,7,8-tetrahydrofolate + L-homocysteine = (6S)-5,6,7,8-tetrahydrofolate + L-methionine [RHEA:11172]
